Actinoplanes ianthinogenes NBRC 13996
=====================================

Carbohydrate-active enzymes of this genome, by CAZy family (locus or protein name [GenBank protein]).
Taxonomy ID: 122358
Lineage: cellular organisms; Bacteria; Bacillati; Actinomycetota; Actinomycetes; Micromonosporales; Micromonosporaceae; Actinoplanes
Glycoside Hydrolases (GH) in 204 proteins; GlycosylTransferases (GT) in 89 proteins; Polysaccharide Lyases (PL) in 12 proteins; Carbohydrate Esterases (CE) in 25 proteins; Auxiliary Activitys (AA) in 8 proteins; Carbohydrate-Binding Modules (CBM) in 152 proteins

GH1 (4): Aiant_24700 (Bglb_1) [BCJ41813.1]; Aiant_46200 [BCJ43963.1]; Aiant_38000 [BCJ43143.1]; Aiant_86090 (Bglb_2) [BCJ47952.1]
GH2 (3): Aiant_83810 [BCJ47724.1]; Aiant_73570 [BCJ46700.1]; Aiant_57240 [BCJ45067.1]
GH2+CBM42+CBM42 (1): Aiant_64570 [BCJ45800.1]
GH3 (13): Aiant_63080 [BCJ45651.1]; Aiant_54130 [BCJ44756.1]; Aiant_70570 [BCJ46400.1]; Aiant_21090 (BglX) [BCJ41452.1]; Aiant_32460 [BCJ42589.1]; Aiant_56210 [BCJ44964.1]; Aiant_57640 [BCJ45107.1]; Aiant_73630 [BCJ46706.1]; Aiant_66420 [BCJ45985.1]; Aiant_69150 [BCJ46258.1]; Aiant_70660 [BCJ46409.1]; Aiant_22690 [BCJ41612.1]; Aiant_77610 [BCJ47104.1]
GH3+CBM6 (1): Aiant_70110 [BCJ46354.1]
GH4 (2): Aiant_77850 [BCJ47128.1]; Aiant_12210 [BCJ40564.1]
GH5 (4): Aiant_76250 [BCJ46968.1]; Aiant_66660 [BCJ46009.1]; Aiant_27490 [BCJ42092.1]; Aiant_09300 [BCJ40273.1]
GH5+CBM2 (3): Aiant_82320 [BCJ47575.1]; Aiant_89480 [BCJ48291.1]; Aiant_89380 [BCJ48281.1]
GH5+CBM23 (1): Aiant_83820 [BCJ47725.1]
GH5+CBMnc (1): Aiant_06910 [BCJ40034.1]
GH6 (2): Aiant_14780 [BCJ40821.1]; Aiant_76480 [BCJ46991.1]
GH6+CBM2 (1): Aiant_66270 [BCJ45970.1]
GH9 (1): Aiant_53850 [BCJ44728.1]
GH9+CBM3+CBM2 (1): Aiant_19510 [BCJ41294.1]
GH10 (1): Aiant_45820 (Xyna_2) [BCJ43925.1]
GH10+CBM13 (1): Aiant_85610 [BCJ47904.1]
GH10+CBM13+GH62 (1): Aiant_69130 [BCJ46256.1]
GH10+CBM2 (3): Aiant_85520 (Xyna_4) [BCJ47895.1]; Aiant_13440 (Xyna_1) [BCJ40687.1]; Aiant_65440 (Xyna_3) [BCJ45887.1]
GH10+CBM2+GH62 (1): Aiant_66870 [BCJ46030.1]
GH11+CBM2 (2): Aiant_86930 [BCJ48036.1]; Aiant_91200 [BCJ48463.1]
GH12+CBM2 (1): Aiant_04380 [BCJ39781.1]
GH13 (12): Aiant_04670 [BCJ39810.1]; Aiant_26500 (AgL) [BCJ41993.1]; Aiant_64140 [BCJ45757.1]; Aiant_11160 (GlgE) [BCJ40459.1]; Aiant_54610 [BCJ44804.1]; Aiant_71230 [BCJ46466.1]; Aiant_26620 (MalZ) [BCJ42005.1]; Aiant_33510 [BCJ42694.1]; Aiant_20810 [BCJ41424.1]; Aiant_11170 (TreS) [BCJ40460.1]; Aiant_24050 (TreY) [BCJ41748.1]; Aiant_16880 [BCJ41031.1]
GH13+CBM20 (1): Aiant_15410 [BCJ40884.1]
GH13+CBM41 (1): Aiant_04610 [BCJ39804.1]
GH13+CBM41+CBM41+CBM48+GH13 (1): Aiant_20800 [BCJ41423.1]
GH15 (3): Aiant_63920 [BCJ45735.1]; Aiant_71250 [BCJ46468.1]; Aiant_69490 [BCJ46292.1]
GH16 (3): Aiant_58880 [BCJ45231.1]; Aiant_78680 [BCJ47211.1]; Aiant_82650 (BglS) [BCJ47608.1]
GH16+CBM13 (1): Aiant_34170 [BCJ42760.1]
GH16+CBM6 (1): Aiant_33570 [BCJ42700.1]
GH18 (3): Aiant_33420 [BCJ42685.1]; Aiant_47080 [BCJ44051.1]; Aiant_57890 [BCJ45132.1]
GH18+CBM5 (2): Aiant_85720 [BCJ47915.1]; Aiant_85710 [BCJ47914.1]
GH20 (4): Aiant_54370 [BCJ44780.1]; Aiant_21990 [BCJ41542.1]; Aiant_39940 [BCJ43337.1]; Aiant_91360 [BCJ48479.1]
GH23 (1): Aiant_37700 [BCJ43113.1]
GH25 (3): Aiant_17500 [BCJ41093.1]; Aiant_84010 (fragment) [BCJ47744.1]; Aiant_05910 [BCJ39934.1]
GH26 (7): Aiant_50740 [BCJ44417.1]; Aiant_50820 [BCJ44425.1]; Aiant_73010 [BCJ46644.1]; Aiant_82660 [BCJ47609.1]; Aiant_15330 [BCJ40876.1]; Aiant_74180 [BCJ46761.1]; Aiant_84190 [BCJ47762.1]
GH27+CBM13 (1): Aiant_85540 (Gala_3) [BCJ47897.1]
GH30+CBM13 (2): Aiant_52040 (Srfj_1) [BCJ44547.1]; Aiant_81140 (Srfj_2) [BCJ47457.1]
GH30+CBM32 (1): Aiant_17760 [BCJ41119.1]
GH30+CBM6 (1): Aiant_52050 [BCJ44548.1]
GH31 (2): Aiant_04620 [BCJ39805.1]; Aiant_70160 [BCJ46359.1]
GH31+CBM20 (1): Aiant_06590 [BCJ40002.1]
GH32 (1): Aiant_74830 [BCJ46826.1]
GH35 (1): Aiant_12510 [BCJ40594.1]
GH36 (2): Aiant_25250 (Gala_1) [BCJ41868.1]; Aiant_73560 (Gala_2) [BCJ46699.1]
GH42 (3): Aiant_54190 [BCJ44762.1]; Aiant_25290 [BCJ41872.1]; Aiant_14880 [BCJ40831.1]
GH43 (5): Aiant_77250 (Abna_2) [BCJ47068.1]; Aiant_13740 [BCJ40717.1]; Aiant_15250 [BCJ40868.1]; Aiant_00560 (fragment) [BCJ39399.1]; Aiant_15010 (Abna_1) [BCJ40844.1]
GH43+CBM42 (1): Aiant_16670 [BCJ41010.1]
GH43+CBM6 (1): Aiant_85550 [BCJ47898.1]
GH43+CBM91 (1): Aiant_85500 [BCJ47893.1]
GH43+CBMnc (1): Aiant_71110 [BCJ46454.1]
GH46 (1): Aiant_77800 [BCJ47123.1]
GH51 (3): Aiant_85470 [BCJ47890.1]; Aiant_13730 [BCJ40716.1]; Aiant_28240 [BCJ42167.1]
GH51+CBM2 (1): Aiant_07640 [BCJ40107.1]
GH53 (2): Aiant_12570 [BCJ40600.1]; Aiant_12560 [BCJ40599.1]
GH54+CBM13+CBM13 (1): Aiant_51880 (Abfa_1) [BCJ44531.1]
GH54+CBM42 (1): Aiant_88820 (Abfa_4) [BCJ48225.1]
GH55 (1): Aiant_68810 [BCJ46224.1]
GH59+CBM13 (1): Aiant_65450 [BCJ45888.1]
GH63 (2): Aiant_82500 [BCJ47593.1]; Aiant_53180 [BCJ44661.1]
GH64+CBM13+CBM13 (1): Aiant_86190 [BCJ47962.1]
GH65 (1): Aiant_46480 [BCJ43991.1]
GH73 (1): Aiant_11070 [BCJ40450.1]
GH74+CBM2 (1): Aiant_71710 [BCJ46514.1]
GH77 (1): Aiant_34200 (MalQ) [BCJ42763.1]
GH81 (1): Aiant_79550 [BCJ47298.1]
GH87 (1): Aiant_47420 [BCJ44085.1]
GH87+CBM32+CBM32 (1): Aiant_26610 [BCJ42004.1]
GH88 (1): Aiant_65580 [BCJ45901.1]
GH92 (1): Aiant_67880 (fragment) [BCJ46131.1]
GH92+CBM32+CBM32 (1): Aiant_86150 [BCJ47958.1]
GH93 (1): Aiant_66840 [BCJ46027.1]
GH95 (1): Aiant_54180 [BCJ44761.1]
GH95+CBM2 (1): Aiant_65430 [BCJ45886.1]
GH115 (1): Aiant_65380 [BCJ45881.1]
GH128 (1): Aiant_24390 [BCJ41782.1]
GH130 (1): Aiant_26540 [BCJ41997.1]
GH133 (2): Aiant_24070 [BCJ41750.1]; Aiant_62990 [BCJ45642.1]
GH146+CBMnc (1): Aiant_85580 [BCJ47901.1]
GH152 (1): Aiant_38720 [BCJ43215.1]
GH154 (1): Aiant_65530 [BCJ45896.1]
GH171 (1): Aiant_77600 [BCJ47103.1]
GH184 (4): Aiant_56070 [BCJ44950.1]; Aiant_39440 [BCJ43287.1]; Aiant_68500 [BCJ46193.1]; Aiant_90810 [BCJ48424.1]
GH195+CBM32 (1): Aiant_91110 [BCJ48454.1]
GHnc (7): Aiant_61740 [BCJ45517.1]; Aiant_79620 [BCJ47305.1]; Aiant_63000 [BCJ45643.1]; Aiant_64130 [BCJ45756.1]; Aiant_89900 [BCJ48333.1]; Aiant_82630 [BCJ47606.1]; Aiant_37160 [BCJ43059.1]
GHnc+CBM5 (1): Aiant_47580 [BCJ44101.1]
GHnc+CBM50 (2): Aiant_48310 [BCJ44174.1]; Aiant_16740 [BCJ41017.1]
GT2 (36): Aiant_35970 [BCJ42940.1]; Aiant_79570 [BCJ47300.1]; Aiant_28950 [BCJ42238.1]; Aiant_74220 [BCJ46765.1]; Aiant_03530 [BCJ39696.1]; Aiant_48380 [BCJ44181.1]; Aiant_24370 [BCJ41780.1]; Aiant_09570 [BCJ40300.1]; Aiant_63640 [BCJ45707.1]; Aiant_40280 [BCJ43371.1]; Aiant_17910 [BCJ41134.1]; Aiant_08820 [BCJ40225.1]; Aiant_03440 (fragment) [BCJ39687.1]; Aiant_50650 [BCJ44408.1]; Aiant_19170 [BCJ41260.1]; Aiant_81190 [BCJ47462.1]; Aiant_08810 [BCJ40224.1]; Aiant_35990 [BCJ42942.1]; Aiant_63280 [BCJ45671.1]; Aiant_75510 [BCJ46894.1]; Aiant_46920 [BCJ44035.1]; Aiant_60610 [BCJ45404.1]; Aiant_36050 [BCJ42948.1]; Aiant_14730 [BCJ40816.1]; Aiant_90130 [BCJ48356.1]; Aiant_38880 [BCJ43231.1]; Aiant_74240 [BCJ46767.1]; Aiant_19190 [BCJ41262.1]; Aiant_63260 [BCJ45669.1]; Aiant_27560 [BCJ42099.1]; Aiant_74230 [BCJ46766.1]; Aiant_31400 [BCJ42483.1]; Aiant_76470 [BCJ46990.1]; Aiant_31350 [BCJ42478.1]; Aiant_03410 [BCJ39684.1]; Aiant_64660 [BCJ45809.1]
GT4 (31): Aiant_14150 [BCJ40758.1]; Aiant_78450 [BCJ47188.1]; Aiant_08560 [BCJ40199.1]; Aiant_22860 [BCJ41629.1]; Aiant_41690 [BCJ43512.1]; Aiant_27500 [BCJ42093.1]; Aiant_37440 (MshA) [BCJ43087.1]; Aiant_67890 [BCJ46132.1]; Aiant_20100 [BCJ41353.1]; Aiant_27510 [BCJ42094.1]; Aiant_53350 [BCJ44678.1]; Aiant_72100 [BCJ46553.1]; Aiant_36040 [BCJ42947.1]; Aiant_78480 [BCJ47191.1]; Aiant_36000 [BCJ42943.1]; Aiant_24080 [BCJ41751.1]; Aiant_08240 [BCJ40167.1]; Aiant_22440 [BCJ41587.1]; Aiant_34380 [BCJ42781.1]; Aiant_27550 [BCJ42098.1]; Aiant_64670 [BCJ45810.1]; Aiant_54590 [BCJ44802.1]; Aiant_26520 [BCJ41995.1]; Aiant_36020 [BCJ42945.1]; Aiant_15640 [BCJ40907.1]; Aiant_15850 [BCJ40928.1]; Aiant_52160 [BCJ44559.1]; Aiant_59220 [BCJ45265.1]; Aiant_31520 [BCJ42495.1]; Aiant_26510 [BCJ41994.1]; Aiant_69000 [BCJ46243.1]
GT20 (2): Aiant_59370 (Otsa_2) [BCJ45280.1]; Aiant_55200 (Otsa_1) (fragment) [BCJ44863.1]
GT26 (2): Aiant_43250 (WecG) (fragment) [BCJ43668.1]; Aiant_50670 [BCJ44410.1]
GT28 (1): Aiant_60950 (MurG) [BCJ45438.1]
GT35 (1): Aiant_27700 [BCJ42113.1]
GT39 (2): Aiant_05840 [BCJ39927.1]; Aiant_36600 [BCJ43003.1]
GT51 (3): Aiant_42490 (Pona1) [BCJ43592.1]; Aiant_39820 [BCJ43325.1]; Aiant_55160 [BCJ44859.1]
GT51+CE4 (1): Aiant_69020 [BCJ46245.1]
GT87 (2): Aiant_42400 [BCJ43583.1]; Aiant_58190 [BCJ45162.1]
GT119 (2): Aiant_60940 [BCJ45437.1]; Aiant_43290 (FtsW) [BCJ43672.1]
GT121 (1): Aiant_15670 [BCJ40910.1]
GTnc (2): Aiant_36030 [BCJ42946.1]; Aiant_46680 [BCJ44011.1]
GTnc+GTnc (1): Aiant_31340 [BCJ42477.1]
PL1 (3): Aiant_07070 [BCJ40050.1]; Aiant_11860 (PeL) [BCJ40529.1]; Aiant_76860 [BCJ47029.1]
PL3 (1): Aiant_20920 [BCJ41435.1]
PL4 (1): Aiant_47470 [BCJ44090.1]
PL7 (1): Aiant_16820 [BCJ41025.1]
PL11 (1): Aiant_82970 [BCJ47640.1]
PL33 (1): Aiant_65520 [BCJ45895.1]
PLnc (1): Aiant_74190 [BCJ46762.1]
CE1 (2): Aiant_91250 [BCJ48468.1]; Aiant_91100 [BCJ48453.1]
CE1+CBM13 (1): Aiant_72760 [BCJ46619.1]
CE1+CBM2 (1): Aiant_85410 [BCJ47884.1]
CE2 (1): Aiant_90560 [BCJ48399.1]
CE3+CBM13 (2): Aiant_85210 [BCJ47864.1]; Aiant_85530 [BCJ47896.1]
CE4 (4): Aiant_66560 [BCJ45999.1]; Aiant_33610 [BCJ42704.1]; Aiant_52280 [BCJ44571.1]; Aiant_65140 [BCJ45857.1]
CE4+CBM2 (1): Aiant_91210 [BCJ48464.1]
CE4+GT2 (2): Aiant_36620 [BCJ43005.1]; Aiant_67170 [BCJ46060.1]
CE5 (1): Aiant_91790 (Cut2) [BCJ48522.1]
CE7 (1): Aiant_13320 [BCJ40675.1]
CE8 (2): Aiant_16550 [BCJ40998.1]; Aiant_07080 [BCJ40051.1]
CE9 (1): Aiant_38600 (NagA) [BCJ43203.1]
CE12 (1): Aiant_65270 [BCJ45870.1]
CE14 (2): Aiant_51340 (McA) [BCJ44477.1]; Aiant_34930 (MshB) [BCJ42836.1]
CEnc+CBM2 (1): Aiant_85510 [BCJ47894.1]
AA5+CBM13 (1): Aiant_34320 [BCJ42775.1]
AA10 (1): Aiant_08330 [BCJ40176.1]
AA10+CBM12 (2): Aiant_40530 (Cpbd_2) [BCJ43396.1]; Aiant_08950 (Cpbd_1) [BCJ40238.1]
AA10+CBM2 (2): Aiant_69350 [BCJ46278.1]; Aiant_71730 (Cpbd_3) [BCJ46516.1]
AA10+CBM5 (1): Aiant_84600 [BCJ47803.1]
CBM2 (5): Aiant_69190 [BCJ46262.1]; Aiant_89470 [BCJ48290.1]; Aiant_22170 [BCJ41560.1]; Aiant_66850 [BCJ46028.1]; Aiant_48580 [BCJ44201.1]
CBM2+CE3 (1): Aiant_71910 [BCJ46534.1]
CBM2+GH12 (1): Aiant_53760 [BCJ44719.1]
CBM2+GH18 (2): Aiant_66680 [BCJ46011.1]; Aiant_40340 [BCJ43377.1]
CBM2+GH48 (1): Aiant_71720 [BCJ46515.1]
CBM2+GH5 (1): Aiant_19970 [BCJ41340.1]
CBM2+GH6 (1): Aiant_11390 [BCJ40482.1]
CBM2+GH62 (1): Aiant_85590 (Abfa_3) [BCJ47902.1]
CBM2+GH64 (1): Aiant_28220 [BCJ42165.1]
CBM4+GH9 (1): Aiant_74320 [BCJ46775.1]
CBM5 (1): Aiant_84620 [BCJ47805.1]
CBM5+GH18 (5): Aiant_41000 [BCJ43443.1]; Aiant_84580 [BCJ47801.1]; Aiant_60250 [BCJ45368.1]; Aiant_33550 [BCJ42698.1]; Aiant_33560 [BCJ42699.1]
CBM6 (1): Aiant_27360 [BCJ42079.1]
CBM6+CBM13 (1): Aiant_80600 [BCJ47403.1]
CBM12 (3): Aiant_66700 [BCJ46013.1]; Aiant_84610 [BCJ47804.1]; Aiant_34160 [BCJ42759.1]
CBM12+GH18 (1): Aiant_73100 [BCJ46653.1]
CBM13 (16): Aiant_81070 [BCJ47450.1]; Aiant_47950 [BCJ44138.1]; Aiant_22550 [BCJ41598.1]; Aiant_65420 [BCJ45885.1]; Aiant_72900 [BCJ46633.1]; Aiant_85640 [BCJ47907.1]; Aiant_62780 [BCJ45621.1]; Aiant_00570 [BCJ39400.1]; Aiant_83390 [BCJ47682.1]; Aiant_80590 [BCJ47402.1]; Aiant_80740 [BCJ47417.1]; Aiant_04440 [BCJ39787.1]; Aiant_55520 [BCJ44895.1]; Aiant_00420 [BCJ39385.1]; Aiant_72750 [BCJ46618.1]; Aiant_00010 [BCJ39344.1]
CBM13+GH18 (1): Aiant_57130 [BCJ45056.1]
CBM13+GH43+CBM91 (1): Aiant_85570 [BCJ47900.1]
CBM13+GH55 (2): Aiant_88450 [BCJ48188.1]; Aiant_19110 [BCJ41254.1]
CBM13+GH62 (1): Aiant_79020 (Abfa_2) [BCJ47245.1]
CBM20 (2): Aiant_79630 [BCJ47306.1]; Aiant_15600 [BCJ40903.1]
CBM25+CBM25+GH13 (1): Aiant_65000 [BCJ45843.1]
CBM32 (3): Aiant_06720 [BCJ40015.1]; Aiant_66070 [BCJ45950.1]; Aiant_02120 [BCJ39555.1]
CBM32+CBM32+CBM32+AA5 (1): Aiant_72240 [BCJ46567.1]
CBM32+CBM32+GH16 (1): Aiant_75020 [BCJ46845.1]
CBM32+CBM32+GH16+GH158+CBM32 (1): Aiant_06690 [BCJ40012.1]
CBM32+CBM32+GH87 (1): Aiant_76380 [BCJ46981.1]
CBM32+CBM35+GH87 (1): Aiant_26600 [BCJ42003.1]
CBM32+GH46 (1): Aiant_34180 [BCJ42761.1]
CBM32+GH55 (1): Aiant_47190 [BCJ44062.1]
CBM35+CBM35+GH31 (1): Aiant_79850 [BCJ47328.1]
CBM41+CBM41+CBM48+GH13 (1): Aiant_62450 [BCJ45588.1]
CBM42 (5): Aiant_85560 [BCJ47899.1]; Aiant_06930 [BCJ40036.1]; Aiant_66860 [BCJ46029.1]; Aiant_14870 [BCJ40830.1]; Aiant_82340 [BCJ47577.1]
CBM48+GH13 (5): Aiant_74760 (Glgx_2) [BCJ46819.1]; Aiant_24040 [BCJ41747.1]; Aiant_11190 (GlgB) [BCJ40462.1]; Aiant_82620 [BCJ47605.1]; Aiant_24060 (Glgx_1) [BCJ41749.1]
CBM50 (2): Aiant_05070 [BCJ39850.1]; Aiant_66150 [BCJ45958.1]
CBM50+CBM50 (1): Aiant_05350 [BCJ39878.1]
CBM63 (1): Aiant_53420 [BCJ44685.1]
CBM66+PL1 (1): Aiant_40910 [BCJ43434.1]
CBM66+PL3 (1): Aiant_44710 [BCJ43814.1]
CBM66+PL9 (1): Aiant_05370 [BCJ39880.1]
CBM67+CBM67+GH78 (1): Aiant_76450 [BCJ46988.1]
CBM92 (1): Aiant_19560 (fragment) [BCJ41299.1]
CBM108 (1): Aiant_02420 [BCJ39585.1]
CBMnc (1): Aiant_28990 (fragment) [BCJ42242.1]
CBMnc+CBMnc (1): Aiant_77110 [BCJ47054.1]